Organism: Geobacter argillaceus. Proteins placed by automatic annotation (unreviewed entries).

Sub-pathway: sulfite from sulfate
Step 1 of 3: sulfate adenylyltransferase (EC 2.7.7.4); adenylyl-sulfate kinase (EC 2.7.1.25). Genes: cysC (JN12_00441, A0A562WS80)
  sulfate + ATP + H(+) = adenosine 5'-phosphosulfate + diphosphate [RHEA:18133]
  adenosine 5'-phosphosulfate + ATP = 3'-phosphoadenylyl sulfate + ADP + H(+) [RHEA:24152]

Pathway: hydrogen sulfide biosynthesis (sulfur metabolism) in Geobacter argillaceus.
